Heme biosynthesis in Marmoricola solisilvae YR1

Genome GCF_031656915.1 (Actinomycetota); 11 of 14 orthologous groups present.

- GlnS, Glutamyl-tRNA synthetase (COG0008; EC 6.1.1.17): Q9R13_RS19225 (WP_310962787.1, 495 aa)
- HemA, Glutamyl-tRNA reductase (COG0373; EC 1.2.1.70): Q9R13_RS12015 (WP_310961418.1, 429 aa)
- HemL, Glutamate-1-semialdehyde aminotransferase (COG0001; EC 5.4.3.8): Q9R13_RS11990 (WP_310961413.1, 520 aa)
- HemB, Delta-aminolevulinic acid dehydratase (porphobilinogen synthase) (COG0113; EC 4.2.1.24): Q9R13_RS12000 (WP_310961415.1, 324 aa)
- HemC, Porphobilinogen deaminase (COG0181; EC 2.5.1.61): Q9R13_RS12010 (WP_310961417.1, 343 aa)
- HemD, Uroporphyrinogen-III synthase (COG1587; EC 4.2.1.75): Q9R13_RS12005 (WP_310961416.1, 545 aa)
- HemE, Uroporphyrinogen-III decarboxylase (COG0407; EC 4.1.1.37): Q9R13_RS01100 (WP_310963195.1, 350 aa)
- HemN, Coproporphyrinogen III oxidase, SAM-dependent (COG0635; EC 1.3.98.3): Q9R13_RS06070 (WP_310964171.1, 372 aa)
- HemY, Protoporphyrinogen IX oxidase (COG1232; EC 1.3.3.4): Q9R13_RS01110 (WP_310963197.1, 561 aa)
- HemH, Protoheme ferro-lyase (ferrochelatase) (COG0276; EC 4.99.1.1): Q9R13_RS03955 (WP_310963778.1, 382 aa)
- CysG2, Siroheme synthase (precorrin-2 oxidase/ferrochelatase domain) (COG1648; EC 1.3.1.76): Q9R13_RS02795 (WP_310963532.1, 420 aa)
Not found in this genome: HemF (COG0408), FldA (COG0716), HemJ (COG1981)
